Organism: Stercorarius parasiticus. Proteins placed by automatic annotation (unreviewed entries).

Sub-pathway: D-glyceraldehyde 3-phosphate and glycerone phosphate from D-glucose
Step 1 of 4: hexokinase (EC 2.7.1.1); glucokinase (EC 2.7.1.2). Genes: Hk2 (STEPAR_R10811, A0A7K9F5C3), Hk1 (STEPAR_R10294, A0A7K9FC71)
  D-glucose + ATP = D-glucose 6-phosphate + ADP + H(+) [RHEA:17825]
  a D-hexose + ATP = a D-hexose 6-phosphate + ADP + H(+) [RHEA:22740]
  D-fructose + ATP = D-fructose 6-phosphate + ADP + H(+) [RHEA:16125]
Step 1 of 4: hexokinase (EC 2.7.1.1); glucokinase (EC 2.7.1.2); mannokinase (EC 2.7.1.7). Genes: Hk3 (STEPAR_R13529, A0A7K9EZU2), Gck (STEPAR_R01451, A0A7K9F1M8)
  D-glucose + ATP = D-glucose 6-phosphate + ADP + H(+) [RHEA:17825]
  a D-hexose + ATP = a D-hexose 6-phosphate + ADP + H(+) [RHEA:22740]
  D-fructose + ATP = D-fructose 6-phosphate + ADP + H(+) [RHEA:16125]
  D-mannose + ATP = D-mannose 6-phosphate + ADP + H(+) [RHEA:11028]
Step 2 of 4: glucose-6-phosphate isomerase (EC 5.3.1.9). Genes: Gpi (STEPAR_R04589, A0A7K9G0T3)
  alpha-D-glucose 6-phosphate = beta-D-fructose 6-phosphate [RHEA:11816]
Step 3 of 4: 6-phosphofructokinase (EC 2.7.1.11). Genes: Pfkp (STEPAR_R11163, A0A7K9FGZ1), Pfkl_1 (STEPAR_R08045, A0A7K9FI82), Pfkl_0 (STEPAR_R08043, A0A7K9FJV9), Pfkm_0 (STEPAR_R01461, A0A7K9FQ15), Pfkm_1 (STEPAR_R14699, A0A7K9FZN8)
  beta-D-fructose 6-phosphate + ATP = beta-D-fructose 1,6-bisphosphate + ADP + H(+) [RHEA:16109]
Step 4 of 4: fructose-bisphosphate aldolase (EC 4.1.2.13). Genes: Aldoc (STEPAR_R07646, A0A7K9F5T8), Aldob (STEPAR_R08093, A0A7K9F755), Aldoa (STEPAR_R11555, A0A7K9FDP6)
  beta-D-fructose 1,6-bisphosphate = D-glyceraldehyde 3-phosphate + dihydroxyacetone phosphate [RHEA:14729]

Sub-pathway: D-glyceraldehyde 3-phosphate from glycerone phosphate
Step 1 of 1: triose-phosphate isomerase (EC 5.3.1.1); methylglyoxal synthase (EC 4.2.3.3). Genes: Tpi1 (STEPAR_R08873, A0A7K9FTG8)
  D-glyceraldehyde 3-phosphate = dihydroxyacetone phosphate [RHEA:18585]
  dihydroxyacetone phosphate = methylglyoxal + phosphate [RHEA:17937]

Sub-pathway: pyruvate from D-glyceraldehyde 3-phosphate
Step 1 of 5: glyceraldehyde-3-phosphate dehydrogenase (phosphorylating) (EC 1.2.1.12); glyceraldehyde-3-phosphate dehydrogenase (NAD(P)(+)) (phosphorylating) (EC 1.2.1.59). Genes: Gapdh (STEPAR_R12521, A0A7K9F3N4)
  D-glyceraldehyde 3-phosphate + phosphate + NAD(+) = (2R)-3-phospho-glyceroyl phosphate + NADH + H(+) [RHEA:10300]
  S-nitroso-L-cysteinyl-[GAPDH] + L-cysteinyl-[protein] = L-cysteinyl-[GAPDH] + S-nitroso-L-cysteinyl-[protein] [RHEA:66684]
Step 2 of 5: phosphoglycerate kinase (EC 2.7.2.3). Genes: Pgk (STEPAR_R09353, A0A7K9FPL0)
  (2R)-3-phosphoglycerate + ATP = (2R)-3-phospho-glyceroyl phosphate + ADP [RHEA:14801]
Step 4 of 5: phosphopyruvate hydratase (EC 4.2.1.11). Genes: Eno1 (STEPAR_R09294, A0A7K9FAQ1), Eno4 (STEPAR_R00490, A0A7K9FLY3)
  (2R)-2-phosphoglycerate = phosphoenolpyruvate + H2O [RHEA:10164]
Step 5 of 5: pyruvate kinase (EC 2.7.1.40). Genes: Pkm (STEPAR_R03103, A0A7K9FY81)
  pyruvate + ATP = phosphoenolpyruvate + ADP + H(+) [RHEA:18157]

Not placed at a step:
Other members. Genes: Eno2 (STEPAR_R08874, A0A7K9FUV1)

Pathway: glycolysis (carbohydrate degradation) in Stercorarius parasiticus.
